Propanoyl-CoA degradation in Schistosoma margrebowiei

Class: Metabolic intermediate metabolism. Proteins placed by automatic annotation (unreviewed entries).

Other members. Genes: SMRZ_LOCUS20047 (A0A183MVH2)
